A KEGG organism pathway
Organism: Sedimenticola thiotaurini (Prokaryotes > Bacteria > other Gammaproteobacteria > Sedimenticola)
Projected from a reference pathway through KEGG orthologs, so not all of it need apply to this organism.

[Reactions]
- 4-Maleylacetoacetate <=> 4-Fumarylacetoacetate (R03181, EC 5.2.1.2). Catalysed by maleylacetoacetate isomerase: AAY24_02860.
- 4-Fumarylacetoacetate => Fumarate + Acetoacetate. Acetoacetate + Fumarate <=> 4-Fumarylacetoacetate + H2O (R01364, EC 3.7.1.2). Catalysed by fumarylacetoacetate (FAA) hydrolase: AAY24_02865.

Name of this pathway: Styrene degradation - Sedimenticola thiotaurini
KEGG pathway seds00643
Class: Metabolism > Xenobiotics biodegradation and metabolism
